AMP biosynthesis via de novo pathway in Candidatus Kinetoplastidibacterium stringomonadis TCC290E

Class: Purine metabolism. Proteins placed by automatic annotation (unreviewed entries).

Sub-pathway: AMP from IMP
Step 1 of 2: adenylosuccinate synthase (EC 6.3.4.4). Genes: purA (CONE_0615, M1LWD6)
  IMP + L-aspartate + GTP = N(6)-(1,2-dicarboxyethyl)-AMP + GDP + phosphate + 2 H(+) [RHEA:15753]
Step 2 of 2: adenylosuccinate lyase (EC 4.3.2.2). Genes: CONE_0590 (M1M8N1)
  (2S)-2-[5-amino-1-(5-phospho-beta-D-ribosyl)imidazole-4-carboxamido]succinate = 5-amino-1-(5-phospho-beta-D-ribosyl)imidazole-4-carboxamide + fumarate [RHEA:23920]
  N(6)-(1,2-dicarboxyethyl)-AMP = fumarate + AMP [RHEA:16853]
